Fatty Acid Degradation in Actinospica robiniae DSM 44927
Subsystem of EMBL GEMs Actinospica robiniae DSM 44927, a genome-scale metabolic model of Actinospica robiniae DSM 44927. It holds 3 reactions and 6 genes.
The model file names no subsystems; reactions are grouped by the subsystem or pathway that their identifiers have in BiGG, VMH, KEGG or MetaCyc, so a group may be only a fragment of its pathway.

1. Acyl-CoA dehydrogenase (butanoyl-CoA) (ACOAD1), EC 1.3.99.2
   Crotonoyl-CoA + H+ + NADH => Butanoyl-CoA + NAD+  (cytosol)
   Genes: WP_034265319.1 or WP_034267504.1 or WP_034270152.1

2. Acyl-CoA dehydrogenase (hexanoyl-CoA) (ACOAD2), EC 1.3.1.44
   H+ + Trans-Hex-2-enoyl-CoA + NADH => Hexanoyl-CoA (n-C6:0CoA) + NAD+  (cytosol)
   Genes: WP_034267504.1 or WP_034270152.1

3. Fatty acid  CoA ligase  tetradecanoate (FACOAL140)
   ATP + CoA + Tetradecanoate (n-C14:0) => AMP + Diphosphate + Tetradecanoyl-CoA (n-C14:0CoA)  (cytosol)
   Genes: WP_034260957.1 or WP_034262087.1 or WP_051451995.1

Genes: WP_034265319.1, WP_034267504.1, WP_034270152.1, WP_034260957.1, WP_034262087.1, WP_051451995.1